Biotin biosynthesis in Tsukamurella paurometabola DSM 20162

Genome GCF_000092225.1 (Actinomycetota); 7 of 8 orthologous groups present.

- UbiE, Ubiquinone/menaquinone biosynthesis C-methylase UbiE/MenG (COG2226): TPAU_RS03595 (WP_013125410.1, 229 aa), TPAU_RS05860 (WP_013125842.1, 285 aa), TPAU_RS12195 (WP_083773838.1, 260 aa), TPAU_RS13595 (WP_013127330.1, 204 aa), TPAU_RS13785 (WP_013127366.1, 260 aa), TPAU_RS14695 (WP_013127546.1, 320 aa), TPAU_RS18330 (WP_013128239.1, 251 aa)
- CypX, Cytochrome P450 (COG2124; EC 1.14.14.46): TPAU_RS07090 (WP_013126079.1, 490 aa), TPAU_RS11150 (WP_013126858.1, 446 aa), TPAU_RS18265 (WP_013128226.1, 431 aa), TPAU_RS18885 (WP_013128350.1, 413 aa), TPAU_RS18895 (WP_041944500.1, 407 aa), TPAU_RS19105 (WP_013128392.1, 407 aa)
- BioF, 7-keto-8-aminopelargonate synthetase (COG0156; EC 2.3.1.47): TPAU_RS10010 (WP_013126633.1, 383 aa)
- BioA, Adenosylmethionine-8-amino-7-oxononanoate aminotransferase (COG0161; EC 2.6.1.62): TPAU_RS09070 (WP_013126458.1, 417 aa), TPAU_RS10005 (WP_013126632.1, 423 aa)
- BioD, Dethiobiotin synthetase (COG0132; EC 6.3.3.3): TPAU_RS10015 (WP_245537910.1, 235 aa)
- BioB, Biotin synthase (COG0502; EC 2.8.1.6): TPAU_RS10025 (WP_013126636.1, 335 aa)
- BirA2, Biotin-protein ligase (COG0340; EC 6.3.4.15): TPAU_RS05210 (WP_013125715.1, 269 aa)
Not found in this genome: BioW (COG1424)
